Organism: Danio rerio

Ligands in cell-cell communication lists:
- grn1: listed by CellChatDB; GRN signalling; secreted signaling; PMID 29555433
- grn2: listed by CellChatDB; GRN signalling; secreted signaling; PMID 29555433
- grna: listed by CellChatDB; GRN signalling; secreted signaling; PMID 29555433
- grnb: listed by CellChatDB; GRN signalling; secreted signaling; PMID 29555433

Receptor: sort1a